Cationic antimicrobial peptide (CAMP) resistance - Lysobacter antibioticus ATCC 29479
KEGG pathway laq01503
Organism: Lysobacter antibioticus ATCC 29479 (Prokaryotes > Bacteria > other Gammaproteobacteria > Lysobacter)
The steps and any description are KEGG's general ones. This genome's genes are matched to them by orthology.
Class: Human Diseases > Drug resistance: antimicrobial

Cationic antimicrobial peptides (CAMPs) play an important role in host defense against microbial infection and are key components of the innate immune response. These are found among all classes of life ranging from prokaryotes to humans. In addition to the natural peptides, thousands of synthetic variants have been produced. CAMPs weaken the integrity of the bacterial inner and outer membranes and subsequently kill bacterial cells. On the other hand, bacteria have developed a number of mechanisms against CAMPs. These resistance mechanisms include decreased affinity to CAMPs by substitution of anionic cell surface constituents with cationic molecules; biosynthesis and crosslinking of cell envelope components; external trapping mechanisms that bind or neutralize the CAMPs by direct secretion of proteins, or the release of CAMPs binding molecules from the host cell surface; membrane efflux pumps; and production of peptidases.

Interactions and regulation (reference wiring, genes placed by orthology)
* Key: -> activation, -| inhibition, => induced expression, =| repressed expression, --- binding, -+- dissociation, ..> indirect effect, -/- lost interaction, ... state change.
* C18G peptide -> GLA29479_2168 [phoQ]
* GLA29479_2168 [phoQ] -> GLA29479_2169 [phoP]/GLA29479_1679 [phoP]
* acrA/GLA29479_1920 [acrA]/GLA29479_2832 [acrA] --- acrB/GLA29479_1918 [acrB]
* the complex of acrA/GLA29479_1920 [acrA]/GLA29479_2832 [acrA] + acrB/GLA29479_1918 [acrB] --- GLA29479_3482 [tolC]
* lpxA -> KDO2-lipid A

Genes
* GLA29479_2168: HAMP domain protein [K07637; EC 2.7.13.3]
* GLA29479_2169: response regulator [K07660]
* GLA29479_1679: hypothetical protein [K07660]
* GLA29479_4138: sulfatase family protein [K03760; EC 2.7.8.43]
* cutF (GLA29479_171): lipoNlpE domain protein [K06079]
* GLA29479_1434: N-acetylmuramoyl-L-alanine amidase family protein [K01448; EC 3.5.1.28]
* GLA29479_4732: protease Do family protein [K04771; EC 3.4.21.107]
* dsbA (GLA29479_5232): thiol:disulfide interchange protein DsbA [K03673; EC 1.8.4.15]
* acrA (GLA29479_2489): acriflavine resistance protein A [K03585]
* GLA29479_1920: efflux transporter, RND family, MFP subunit [K03585]
* GLA29479_2832: efflux transporter, RND family, MFP subunit [K03585]
* acrB (GLA29479_2488): acriflavine resistance protein B [K18138]
* GLA29479_1918: acrB/AcrD/AcrF family protein [K18138]
* GLA29479_3482: type I secretion outer membrane, TolC family protein [K12340]
* lpxA (GLA29479_4522): acyl-[acyl-carrier-protein]-UDP-N-acetylglucosamine O-acyltransferase [K00677; EC 2.3.1.129]
* GLA29479_2230: hypothetical protein [K14205; EC 2.3.2.3]
